Glycerol degradation via glycerol kinase pathway in Mumia flava

Class: Polyol metabolism. Proteins placed by automatic annotation (unreviewed entries).

Sub-pathway: sn-glycerol 3-phosphate from glycerol
Step 1 of 1: glycerol kinase (EC 2.7.1.30). Genes: glpK (CLV56_3706, A0A0B2BW19)
  glycerol + ATP = sn-glycerol 3-phosphate + ADP + H(+) [RHEA:21644]
